# Biosynthesis of vancomycin group antibiotics - Streptomyces fagopyri
KEGG pathway sfy01055
Organism: Streptomyces fagopyri (Prokaryotes > Bacteria > Actinomycetota > Streptomyces)
Projected from a reference pathway through KEGG orthologs, so not all of it need apply to this organism.
Only part of this genome's gene assignments is listed here.
Class: Metabolism > Metabolism of terpenoids and polyketides

Reactions:
- 3-(4-Hydroxyphenyl)pyruvate => (S)-4-Hydroxymandelate. 3-(4-Hydroxyphenyl)pyruvate + Oxygen <=> (S)-4-Hydroxymandelate + CO2 (R06632, EC 1.13.11.46). Catalysed by 4-hydroxymandelate synthase: hppD (GFH48_02890), hppD (GFH48_36325).
